Organism: Sorghum bicolor
Source: MapMan bin assignment (PLAZA 5.0)

Genes assigned to this bin (2):
- LOC8056316 (mitochondrial pyruvate carrier 4)
- LOC8072160 (mitochondrial pyruvate carrier 4)

MapMan bin: Lipid metabolism > fatty acid biosynthesis > citrate shuttle > MPC pyruvate carrier complex > component MPC2
Identifier: 5.1.1.5.2
Parent bin: Lipid metabolism > fatty acid biosynthesis > citrate shuttle > MPC pyruvate carrier complex
